Organism: Thiothrix eikelboomii. Proteins placed by automatic annotation (unreviewed entries).

Member: aldose 1-epimerase (EC 5.1.3.3). Genes: SAMN02745130_00360 (A0A1T4VUU6)
  alpha-D-glucose = beta-D-glucose [RHEA:10264]

Pathway: hexose metabolism (carbohydrate metabolism) in Thiothrix eikelboomii.
